A KEGG organism pathway
Organism: Chitinimonas koreensis (Prokaryotes > Bacteria > Betaproteobacteria > Chitinimonas)
Genes are placed on KEGG's reference pathway by orthology. The organism may not use every step.

[Reaction sequence 1 (genes listed for only part of it)]
(1) UDP-N-acetyl-alpha-D-glucosamine => UDP-3-O-(3-hydroxytetradecanoyl)-N-acetylglucosamine. (3R)-3-Hydroxytetradecanoyl-[acyl-carrier protein] + UDP-N-acetyl-alpha-D-glucosamine <=> Acyl-carrier protein + UDP-3-O-(3-hydroxytetradecanoyl)-N-acetylglucosamine (R04567, EC 2.3.1.129). Catalysed by UDP-N-acetylglucosamine acyltransferase: lpxA (H9L41_08515).
(2) UDP-3-O-(3-hydroxytetradecanoyl)-N-acetylglucosamine => UDP-3-O-(3-hydroxytetradecanoyl)-D-glucosamine. UDP-3-O-(3-hydroxytetradecanoyl)-N-acetylglucosamine + H2O <=> UDP-3-O-(3-hydroxytetradecanoyl)-D-glucosamine + Acetate (R04587, EC 3.5.1.108). Catalysed by UDP-3-O-[3-hydroxymyristoyl] N-acetylglucosamine deacetylase: H9L41_22605.
(3) UDP-3-O-(3-hydroxytetradecanoyl)-D-glucosamine => UDP-2,3-bis(3-hydroxytetradecanoyl)glucosamine. UDP-3-O-(3-hydroxytetradecanoyl)-D-glucosamine + (3R)-3-Hydroxytetradecanoyl-[acyl-carrier protein] <=> UDP-2,3-bis(3-hydroxytetradecanoyl)glucosamine + Acyl-carrier protein (R04550, EC 2.3.1.191). Catalysed by UDP-3-O-[3-hydroxymyristoyl] glucosamine N-acyltransferase: lpxD (H9L41_08505).
(4) UDP-2,3-bis(3-hydroxytetradecanoyl)glucosamine => Lipid X. UDP-2,3-bis(3-hydroxytetradecanoyl)glucosamine + H2O <=> UMP + Lipid X (R04549, EC 3.6.1.54). Catalysed by UDP-2,3-diacylglucosamine hydrolase: H9L41_18730.
(5) UDP-2,3-bis(3-hydroxytetradecanoyl)glucosamine + Lipid X => Lipid A disaccharide. UDP-2,3-bis(3-hydroxytetradecanoyl)glucosamine + Lipid X <=> UDP + Lipid A disaccharide (R04606, EC 2.4.1.182). Catalysed by lipid-A-disaccharide synthase: lpxB (H9L41_08520).
(6) Lipid A disaccharide => 2,3,2'3'-Tetrakis(3-hydroxytetradecanoyl)-D-glucosaminyl-1,6-beta-D-glucosamine 1,4'-bisphosphate. ATP + Lipid A disaccharide <=> ADP + 2,3,2'3'-Tetrakis(3-hydroxytetradecanoyl)-D-glucosaminyl-1,6-beta-D-glucosamine 1,4'-bisphosphate (R04657, EC 2.7.1.130). Catalysed by tetraacyldisaccharide 4'-kinase: H9L41_18835.
(7) 2,3,2'3'-Tetrakis(3-hydroxytetradecanoyl)-D-glucosaminyl-1,6-beta-D-glucosamine 1,4'-bisphosphate => 3-Deoxy-D-manno-octulosonyl-lipid IV(A). 2,3,2'3'-Tetrakis(3-hydroxytetradecanoyl)-D-glucosaminyl-1,6-beta-D-glucosamine 1,4'-bisphosphate + CMP-3-deoxy-D-manno-octulosonate <=> 3-Deoxy-D-manno-octulosonyl-lipid IV(A) + CMP (R04658, EC 2.4.99.12). Catalysed by 3-deoxy-D-manno-octulosonic-acid transferase: waaA (H9L41_00715).
(8) 3-Deoxy-D-manno-octulosonyl-lipid IV(A) => KDO2-lipid IVA. 3-Deoxy-D-manno-octulosonyl-lipid IV(A) + CMP-3-deoxy-D-manno-octulosonate <=> KDO2-lipid IVA + CMP (R05074, EC 2.4.99.13). Catalysed by 3-deoxy-D-manno-octulosonic-acid transferase: waaA.
(9) KDO2-lipid IVA => Lauroyl-KDO2-lipid IV(A). Dodecanoyl-[acyl-carrier protein] + KDO2-lipid IVA <=> Lauroyl-KDO2-lipid IV(A) + Acyl-carrier protein (R05146, EC 2.3.1.241). Catalysed by Kdo2-lipid IVA lauroyltransferase/acyltransferase: H9L41_01375.
(10) Lauroyl-KDO2-lipid IV(A) => KDO2-lipid A. Reaction R05075. No gene is listed for this step.

[Further reactions]
* KDO2-lipid A => (S)-2-Hydroxymyristate-modified lipid A. KDO2-lipid A + 2-Oxoglutarate + Oxygen <=> (S)-2-Hydroxymyristate-modified lipid A + Succinate + CO2 (R12210, EC 1.14.11.-). Catalysed by beta-hydroxylase: lpxO (H9L41_00145).
* Octadecanoyl-[acyl-carrier protein] + H. pylori KDO2-lipid IVA <=> Stearoyl-KDO2-lipid IVA + Acyl-carrier protein (R12193, EC 2.3.1.-). Catalysed by Kdo2-lipid IVA lauroyltransferase/acyltransferase: H9L41_01375.
* 3-Deoxy-D-manno-octulosonyl-lipid IV(A) + CMP-3-deoxy-D-manno-octulosonate <=> Di[3-deoxy-D-manno-octulosonyl]-lipid IV(A) + CMP (R06285, EC 2.4.99.13). Catalysed by 3-deoxy-D-manno-octulosonic-acid transferase: waaA.

[Other genes on the map]
* waaC (H9L41_00710): lipopolysaccharide heptosyltransferase I [K02841; EC 2.4.99.23]
* waaF (H9L41_07875): lipopolysaccharide heptosyltransferase II [K02843; EC 2.4.99.24]
* H9L41_00365: glycosyltransferase family 4 protein [K02844; EC 2.4.1.-]

The pathway described above: Lipopolysaccharide biosynthesis - Chitinimonas koreensis
KEGG pathway cks00540
Class: Metabolism > Glycan biosynthesis and metabolism
